# Longevity regulating pathway - multiple species - Brettanomyces nanus
KEGG pathway bnn04213
Organism: Brettanomyces nanus (Eukaryotes > Fungi > Ascomycetes > Pichiomycetes)
Projected from a reference pathway through KEGG orthologs, so not all of it need apply to this organism.
Class: Organismal Systems > Aging

[Interactions and regulation (reference wiring, genes placed by orthology)]
  Key: -> activation, -| inhibition, => induced expression, =| repressed expression, --- binding, -+- dissociation, ..> indirect effect, -/- lost interaction, ... state change.
  3',5'-Cyclic AMP -> TPK2_1/TPK2_2
  SNF4/FOA43_004506 [PRKAB] -| FOA43_003122 [MTOR]/FOA43_003960 [RAPTOR]
  FOA43_000867 [GPR1] -> RAS1/FOA43_000626 [KRAS]
  FOA43_000867 [GPR1] -> SCH9 (indirect effect)
  RAS1/FOA43_000626 [KRAS] -> FOA43_001679 [adenylate cyclase]
  FOA43_001679 [adenylate cyclase] -> 3',5'-Cyclic AMP
  TPK2_1/TPK2_2 -| FOA43_001033 [RIM15]
  SCH9 -| FOA43_001033 [RIM15]
  FOA43_003122 [MTOR] -> SCH9 (phosphorylation)
  FOA43_004158 [PNC1] -> FOA43_002495 [SIR2]/FOA43_001692 [SIR2]/FOA43_001720 [SIR2] (indirect effect)

[Genes]
  FOA43_000626: uncharacterized protein [K07827]
  RAS1 (FOA43_002407): Ras GTPase [K07827]
  TPK2_1 (FOA43_003686): cAMP-dependent protein kinase catalytic subunit [K04345; EC 2.7.11.11]
  TPK2_2 (FOA43_004515): cAMP-dependent protein kinase catalytic subunit [K04345; EC 2.7.11.11]
  FOA43_004693: uncharacterized protein [K04564; EC 1.15.1.1]
  FOA43_001344: uncharacterized protein [K04564; EC 1.15.1.1]
  SOD2 (FOA43_001653): Superoxide dismutase [Mn], mitochondrial [K04564; EC 1.15.1.1]
  PXP9 (FOA43_001027): Peroxisomal catalase [K03781; EC 1.11.1.6]
  FOA43_004506: uncharacterized protein [K07199]
  SNF4 (FOA43_003632): AMP-activated serine/threonine-protein kinase regulatory subunit [K07200]
  FOA43_003122: uncharacterized protein [K07203; EC 2.7.11.1]
  FOA43_003960: uncharacterized protein [K07204]
  SOD1 (FOA43_004695): Superoxide dismutase [Cu-Zn] [K04565; EC 1.15.1.1]
  SSA2 (FOA43_002864): Hsp70 chaperone [K03283]
  HSA1 (FOA43_003355): Heat shock protein 70 1 [K03283]
  SSB1 (FOA43_001012): Heat shock protein ssb1 [K03283]
  RPD3 (FOA43_000515): histone deacetylase [K06067; EC 3.5.1.98]
  FOA43_000867: uncharacterized protein [K12762]
  FOA43_001679: uncharacterized protein [K01768; EC 4.6.1.1]
  FOA43_001033: uncharacterized protein [K12767; EC 2.7.11.36]
  SCH9 (FOA43_000921): Serine/threonine-protein kinase [K19800; EC 2.7.11.1]
  FOA43_004015: uncharacterized protein [K03695]
  HSP78 (FOA43_002154): chaperone ATPase hsp78 [K03695]
  FOA43_004158: uncharacterized protein [K01440; EC 3.5.1.19]
  FOA43_002495: uncharacterized protein [K11121; EC 2.3.1.286]
  FOA43_001692: uncharacterized protein [K11121; EC 2.3.1.286]
  FOA43_001720: uncharacterized protein [K11121; EC 2.3.1.286]
